Lysine metabolism in Methylophaga lonarensis MPL
Subsystem of EMBL GEMs Methylophaga lonarensis MPL, a genome-scale metabolic model of Methylophaga lonarensis MPL. It holds 6 reactions and 4 genes.
The model file names no subsystems; reactions are grouped by the subsystem or pathway that their identifiers have in BiGG, VMH, KEGG or MetaCyc, so a group may be only a fragment of its pathway.

1. Lysine oxygenase, EC 1.13.12.2
   L-Lysine + O2 -> CO2 + H+ + H2O + 5-Aminopentanamide  (cytosol)

2. APENTAMAH, EC 3.5.1.30
   H2O + 5-Aminopentanamide -> 5-Aminopentanoate + Ammonia  (cytosol)
   Genes: WP_009727391.1

3. 5-aminopentanoate:2-oxoglutarate aminotransferase, EC 2.6.1.48
   2-Oxoglutarate + 5-Aminopentanoate <-> L-Glutamate + 5-Oxopentanoate  (cytosol)

4. Glutarate-semialdehyde:NAD+ oxidoreductase, EC 1.2.1.20
   H2O + NAD+ + 5-Oxopentanoate -> 2 H+ + NADH + Glutarate  (cytosol)
   Genes: WP_009725631.1 or WP_009726498.1

5. Glutaryl-CoA synthetase, EC 6.2.1.6
   ATP + CoA + Glutarate -> ADP + Phosphate + Glutaryl-CoA  (cytosol)
   Genes: WP_009725908.1

6. Glutaryl-CoA dehydrogenase (citosol), EC 1.3.99.7
   FAD + H+ + Glutaryl-CoA -> Crotonoyl-CoA + CO2 + FADH2  (cytosol)